MapMan bin: RNA processing > organelle machinery > RNA modification > C-to-U RNA editing > PPR-type RNA editing factor activities > RNA editing factor (OTP81)
Species: Dioscorea dumetorum
Database: MapMan bin assignment (PLAZA 5.0)
Identifier: 16.11.3.3.4.48
Parent bin: RNA processing > organelle machinery > RNA modification > C-to-U RNA editing > PPR-type RNA editing factor activities

Genes assigned to this bin (1):
- DDU556G0674
